Organism: Malurus elegans. Proteins placed by automatic annotation (unreviewed entries).

Member: tetrahydrofolate synthase (EC 6.3.2.17). Genes: Fpgs (MALELE_R14579, A0A7K6G8X4)
  (6S)-5,6,7,8-tetrahydrofolyl-(gamma-L-Glu)(n) + L-glutamate + ATP = (6S)-5,6,7,8-tetrahydrofolyl-(gamma-L-Glu)(n+1) + ADP + phosphate + H(+) [RHEA:10580]

Pathway: tetrahydrofolylpolyglutamate biosynthesis (cofactor biosynthesis) in Malurus elegans.
